A KEGG organism pathway
Organism: Pseudomonas brenneri (Prokaryotes > Bacteria > other Gammaproteobacteria > Pseudomonas)
Genes are placed on KEGG's reference pathway by orthology. The organism may not use every step.

Reaction sequence 1 (genes listed for only part of it):
1) D-Glucose 1-phosphate => ADP-glucose. Reaction R00948. No gene is listed for this step.
2) ADP-glucose => Amylose. ADP-glucose + Amylose <=> ADP + Amylose (R02421, EC 2.4.1.21). Catalysed by starch synthase: glgA (QDY63_16000).
3) Amylose <=> Starch (R02110, EC 2.4.1.18). Catalysed by 1,4-alpha-glucan branching enzyme: glgB (QDY63_15960).
4) Starch => Maltodextrin. Starch + n H2O <=> (n+1) Maltodextrin (R11261, EC 3.2.1.68). Catalysed by isoamylase: glgX (QDY63_15975).
5) Maltodextrin <=> 1-alpha-D-[(1->4)-alpha-D-Glucosyl](n-1)-alpha-D-glucopyranoside (R01824, EC 5.4.99.15). Catalysed by (1->4)-alpha-D-glucan 1-alpha-D-glucosylmutase: QDY63_15985.
6) 1-alpha-D-[(1->4)-alpha-D-Glucosyl](n-1)-alpha-D-glucopyranoside => alpha,alpha-Trehalose. 1-alpha-D-[(1->4)-alpha-D-Glucosyl](n-1)-alpha-D-glucopyranoside + H2O <=> alpha,alpha-Trehalose + Maltodextrin (R11256, EC 3.2.1.141). Catalysed by maltooligosyltrehalose trehalohydrolase: treZ (QDY63_15995).

Reaction sequence 2:
1) Starch => D-Glucose 1-phosphate. Starch + Orthophosphate <=> Amylose + D-Glucose 1-phosphate (R02111, EC 2.4.1.1). Catalysed by glycogen phosphorylase: QDY63_03055; 4-alpha-glucanotransferase: malQ (QDY63_15990).
2) D-Glucose 1-phosphate <=> D-Glucose 6-phosphate (R08639, EC 5.4.2.2). Catalysed by phosphoglucomutase: pgm (QDY63_15625).

Further reactions:
  D-Glucose 1-phosphate => UDP-glucose. UTP + D-Glucose 1-phosphate <=> Diphosphate + UDP-glucose (R00289, EC 2.7.7.9). Catalysed by UTP--glucose-1-phosphate uridylyltransferase: galU (QDY63_14560).
  D-Glucose => D-Glucose 6-phosphate. ATP + D-Glucose <=> ADP + D-Glucose 6-phosphate (R00299, EC 2.7.1.2). Catalysed by glucokinase: QDY63_23045.
  D-Glucose 6-phosphate <=> D-Fructose 6-phosphate (R00771, EC 5.3.1.9). Catalysed by glucose-6-phosphate isomerase: pgi (QDY63_05265).
  alpha,alpha'-Trehalose 6-phosphate => D-Glucose + D-Glucose 6-phosphate. H2O + alpha,alpha'-Trehalose 6-phosphate <=> D-Glucose + D-Glucose 6-phosphate (R00837, EC 3.2.1.93). Catalysed by trehalose-6-phosphate hydrolase: treC (QDY63_06735).
  alpha,alpha-Trehalose => alpha,alpha'-Trehalose 6-phosphate. alpha,alpha-Trehalose + Protein N(pi)-phospho-L-histidine <=> alpha,alpha'-Trehalose 6-phosphate + Protein histidine (R02780, EC 2.7.1.201). Catalysed by trehalose PTS system EIIBC or EIIBCA component: treP (QDY63_06730).
  alpha-Maltose 1-phosphate => Amylose. alpha-Maltose 1-phosphate + Amylose(n) <=> Orthophosphate + Amylose(n+2) (R09994, EC 2.4.99.16). Catalysed by starch synthase (maltosyl-transferring): QDY63_15950.
  Cellobiose => D-Glucose. Cellobiose + H2O <=> 2 D-Glucose (R00306, EC 3.2.1.21). Catalysed by beta-glucosidase: bglX (QDY63_07815).
  Cellobiose => 6-Phospho-beta-D-glucosyl-(1,4)-D-glucose. Protein N(pi)-phospho-L-histidine + Cellobiose <=> Protein histidine + 6-Phospho-beta-D-glucosyl-(1,4)-D-glucose (R11172, EC 2.7.1.205). Catalysed by cellobiose PTS system EIIC component: QDY63_16990.
  Cellodextrin => Cellobiose + D-Glucose. Cellodextrin + (n-2) H2O <=> (n-2) D-Glucose + Cellobiose (R02887, EC 3.2.1.21). Catalysed by beta-glucosidase: bglX.
  Starch <=> Dextrin + Maltose (R02112, EC 3.2.1.1). Catalysed by maltose alpha-D-glucosyltransferase / alpha-amylase: treS (QDY63_15955).
  Maltose <=> alpha,alpha-Trehalose (R01557, EC 5.4.99.16). Catalysed by maltose alpha-D-glucosyltransferase / alpha-amylase: treS.
  Maltose => D-Glucose + Amylose. Amylose + n D-Glucose <=> n Maltose (R05196, EC 2.4.1.25). Catalysed by 4-alpha-glucanotransferase: malQ.
  Maltodextrin => Maltose. Maltodextrin + H2O <=> Maltose (R11262, EC 3.2.1.1). Catalysed by maltose alpha-D-glucosyltransferase / alpha-amylase: treS.
  D-Fructose => D-Fructose 6-phosphate. ATP + D-Fructose <=> ADP + D-Fructose 6-phosphate (R00760, EC 2.7.1.4). Catalysed by fructokinase: QDY63_15825.
  beta-D-Glucoside => D-Glucose. beta-D-Glucoside + H2O <=> D-Glucose + ROH (R03527, EC 3.2.1.21). Catalysed by beta-glucosidase: bglX.

Compounds on the reference map, across all species:
UDP-glucose; D-Glucose; D-Fructose 6-phosphate; Sucrose; D-Glucose 6-phosphate; D-Fructose; D-Glucose 1-phosphate; Cellobiose; Maltose; Isomaltose; Starch; Dextran; GDP-glucose; ADP-glucose; CDP-glucose; beta-D-Glucose 1-phosphate; alpha,alpha'-Trehalose 6-phosphate; Amylose; Dextrin; Cellulose; beta-D-Glucoside; 1,3-beta-D-Glucan; Cyclomaltodextrin; alpha,alpha-Trehalose; alpha-D-Glucose 1,6-bisphosphate; Levanbiose; Cellodextrin; Maltodextrin; Sucrose 6'-phosphate; Maltose 6'-phosphate; (2,1-beta-D-Fructosyl)n; 6-Phospho-beta-D-glucosyl-(1,4)-D-glucose; 3-Ketosucrose; Levan; 1-alpha-D-[(1->4)-alpha-D-Glucosyl](n-1)-alpha-D-glucopyranoside; Sucrose 6-phosphate; alpha-Maltose 1-phosphate

Name of this pathway: Starch and sucrose metabolism - Pseudomonas brenneri
KEGG pathway pbre00500
Class: Metabolism > Carbohydrate metabolism

Related pathways:
  Glycolysis / Gluconeogenesis; Mycolic acid biosynthesis; Amino sugar and nucleotide sugar metabolism
